L-phenylalanine biosynthesis in Succinivibrio dextrinosolvens DSM 3072

Class: Amino-acid biosynthesis. Proteins placed by automatic annotation (unreviewed entries).

Sub-pathway: phenylpyruvate from prephenate
Step 1 of 1: prephenate dehydratase (EC 4.2.1.51); chorismate mutase (EC 5.4.99.5). Genes: SAMN02745213_01362 (A0A1T4VED9)
  prephenate + H(+) = 3-phenylpyruvate + CO2 + H2O [RHEA:21648]
  chorismate = prephenate [RHEA:13897]
